A KEGG organism pathway
Organism: Streptomyces poriferorum (Prokaryotes > Bacteria > Actinomycetota > Streptomyces)
Genes are placed on KEGG's reference pathway by orthology. The organism may not use every step.

Genes:
* rnc (P8A21_28870): (GenBank) ribonuclease III [K03685; EC 3.1.26.3]
* orn (P8A21_13440): (GenBank) oligoribonuclease [K13288; EC 3.1.-.-]

This pathway is Ribosome biogenesis in eukaryotes - Streptomyces poriferorum.
KEGG pathway spof03008
Class: Genetic Information Processing > Translation

Ribosomes are the cellular factories responsible for making proteins. In eukaryotes, ribosome biogenesis involves the production and correct assembly of four rRNAs and about 80 ribosomal proteins. It requires hundreds of factors not present in the mature particle. In the absence of these proteins, ribosome biogenesis is stalled and cell growth is terminated even under optimal growth conditions. The primary pre-rRNA transcript is assembled into the 90S pre-ribosome, which contains both 40S and 60S assembly factors. Within this complex, the pre-rRNA is cleaved. pre-60S ribosomes are subjected to several sequential processing steps in the nucleoplasm involving numerous assembly intermediates before it is exported to the cytoplasm and matured into the 60S ribosomal subunit. The pre-40S ribosome is matured to the small ribosomal subunit in the cytoplasm by cleavage.
